GMP biosynthesis in Salipiger aestuarii

Class: Purine metabolism. Proteins placed by automatic annotation (unreviewed entries).

Sub-pathway: GMP from XMP (L-Gln route)
Step 1 of 1: GMP synthase (glutamine-hydrolyzing) (EC 6.3.5.2). Genes: guaA (ATI53_1002205, A0A327YTH1)
  XMP + L-glutamine + ATP + H2O = GMP + L-glutamate + AMP + diphosphate + 2 H(+) [RHEA:11680]
